Hydrogen sulfide biosynthesis in Pseudomonas bijieensis

Class: Sulfur metabolism. Proteins placed by automatic annotation (unreviewed entries).

Sub-pathway: sulfite from sulfate
Step 1 of 3: sulfate adenylyltransferase (EC 2.7.7.4). Genes: cysD (GN234_23360, A0A6N1CIJ2)
  sulfate + ATP + H(+) = adenosine 5'-phosphosulfate + diphosphate [RHEA:18133]
Step 1 of 3: sulfate adenylyltransferase (EC 2.7.7.4); adenylyl-sulfate kinase (EC 2.7.1.25). Genes: cysN (GN234_23365, A0A6N1CH42)
  sulfate + ATP + H(+) = adenosine 5'-phosphosulfate + diphosphate [RHEA:18133]
  adenosine 5'-phosphosulfate + ATP = 3'-phosphoadenylyl sulfate + ADP + H(+) [RHEA:24152]
Step 2 of 3: adenylyl-sulfate kinase (EC 2.7.1.25). Genes: cysC (GN234_15535, A0A6N1CNG9)
  adenosine 5'-phosphosulfate + ATP = 3'-phosphoadenylyl sulfate + ADP + H(+) [RHEA:24152]
